Heparan sulfate biosynthesis in Sylvia atricapilla

Class: Glycan metabolism. Proteins placed by automatic annotation (unreviewed entries).

Member: [heparan sulfate]-glucosamine N-sulfotransferase (EC 2.8.2.8). Genes: Ndst1 (SYLATR_R08043, A0A7K7EU17)
  alpha-D-glucosaminyl-[heparan sulfate](n) + 3'-phosphoadenylyl sulfate = N-sulfo-alpha-D-glucosaminyl-[heparan sulfate](n) + adenosine 3',5'-bisphosphate + 2 H(+) [RHEA:21980]
Member: protein xylosyltransferase (EC 2.4.2.26). Genes: Xylt1 (SYLATR_R11892, A0A7K7EKE4), Xylt2 (SYLATR_R06587, A0A7K7ENR8)
  L-seryl-[protein] + UDP-alpha-D-xylose = 3-O-(beta-D-xylosyl)-L-seryl-[protein] + UDP + H(+) [RHEA:50192]
Other members. Genes: Ndst2 (SYLATR_R03166, A0A7K7EH52), Ndst4 (SYLATR_R08311, A0A7K7EL13)
